L-isoleucine biosynthesis in Schumannella luteola

Class: Amino-acid biosynthesis. Proteins placed by automatic annotation (unreviewed entries).

Sub-pathway: L-isoleucine from 2-oxobutanoate
Step 1 of 4: acetolactate synthase (EC 2.2.1.6). Genes: BJ979_001456 (A0A852YBW2), BJ979_001457 (A0A852YCC2)
  2 pyruvate + H(+) = (2S)-2-acetolactate + CO2 [RHEA:25249]
Step 2 of 4: ketol-acid reductoisomerase (NADP(+)) (EC 1.1.1.86); ketol-acid reductoisomerase [NAD(P)(+)] (EC 1.1.1.383). Genes: ilvC (BJ979_001458, A0A852YAF3)
  (2R)-2,3-dihydroxy-3-methylbutanoate + NADP(+) = (2S)-2-acetolactate + NADPH + H(+) [RHEA:22068]
  (2R,3R)-2,3-dihydroxy-3-methylpentanoate + NADP(+) = (S)-2-ethyl-2-hydroxy-3-oxobutanoate + NADPH + H(+) [RHEA:13493]
Step 3 of 4: dihydroxy-acid dehydratase (EC 4.2.1.9). Genes: ilvD (BJ979_001455, A0A852YM60)
  (2R,3R)-2,3-dihydroxy-3-methylpentanoate = (S)-3-methyl-2-oxopentanoate + H2O [RHEA:27694]
  (2R)-2,3-dihydroxy-3-methylbutanoate = 3-methyl-2-oxobutanoate + H2O [RHEA:24809]
Step 4 of 4: branched-chain-amino-acid transaminase (EC 2.6.1.42). Genes: BJ979_001469 (A0A852Y8U7)
  L-leucine + 2-oxoglutarate = 4-methyl-2-oxopentanoate + L-glutamate [RHEA:18321]
  L-valine + 2-oxoglutarate = 3-methyl-2-oxobutanoate + L-glutamate [RHEA:24813]
  L-isoleucine + 2-oxoglutarate = (S)-3-methyl-2-oxopentanoate + L-glutamate [RHEA:24801]

Not placed at a step:
Other members. Genes: BJ979_002043 (A0A852YHQ5)
